Organism: Mangrovimonas spongiae. Proteins placed by automatic annotation (unreviewed entries).

Sub-pathway: FAD from FMN
Step 1 of 1: FAD synthase (EC 2.7.7.2); riboflavin kinase (EC 2.7.1.26). Genes: EJA19_07350 (A0A3R9ME94)
  FMN + ATP + H(+) = FAD + diphosphate [RHEA:17237]
  riboflavin + ATP = FMN + ADP + H(+) [RHEA:14357]

Pathway: FAD biosynthesis (cofactor biosynthesis) in Mangrovimonas spongiae.
